# Peptidoglycan biosynthesis - Helcococcus kunzii
KEGG pathway hku00550
Organism: Helcococcus kunzii (Prokaryotes > Bacteria > other Bacillota > Helcococcus)
The steps and any description are KEGG's general ones. This genome's genes are matched to them by orthology.
Only part of this genome's gene assignments is listed here.
Class: Metabolism > Glycan biosynthesis and metabolism

Reactions:
  UDP-N-acetyl-alpha-D-glucosamine => UDP-N-acetyl-3-(1-carboxyvinyl)-D-glucosamine. Phosphoenolpyruvate + UDP-N-acetyl-alpha-D-glucosamine <=> UDP-N-acetyl-3-(1-carboxyvinyl)-D-glucosamine + Orthophosphate (R00660, EC 2.5.1.7). Catalysed by UDP-N-acetylglucosamine 1-carboxyvinyltransferase: murA (HIF96_06540).
  UDP-N-acetyl-3-(1-carboxyvinyl)-D-glucosamine => UDP-N-acetylmuramate. UDP-N-acetylmuramate + NAD+ <=> UDP-N-acetyl-3-(1-carboxyvinyl)-D-glucosamine + NADH + H+ (R03191, EC 1.3.1.98). Catalysed by UDP-N-acetylmuramate dehydrogenase: murB (HIF96_00680).
  UDP-N-acetylmuramate => UDP-N-acetylmuramoyl-L-alanine. ATP + UDP-N-acetylmuramate + L-Alanine <=> ADP + Orthophosphate + UDP-N-acetylmuramoyl-L-alanine (R03193, EC 6.3.2.8). Catalysed by UDP-N-acetylmuramate--alanine ligase: murC (HIF96_02605).
  UDP-N-acetylmuramoyl-L-alanine => UDP-N-acetylmuramoyl-L-alanyl-D-glutamate. ATP + UDP-N-acetylmuramoyl-L-alanine + D-Glutamate <=> ADP + Orthophosphate + UDP-N-acetylmuramoyl-L-alanyl-D-glutamate (R02783, EC 6.3.2.9). Catalysed by UDP-N-acetylmuramoylalanine--D-glutamate ligase: murD (HIF96_04460).
  UDP-N-acetylmuramoyl-L-alanyl-D-glutamate => UDP-N-acetylmuramoyl-L-alanyl-gamma-D-glutamyl-L-lysine. ATP + UDP-N-acetylmuramoyl-L-alanyl-D-glutamate + L-Lysine <=> ADP + Orthophosphate + UDP-N-acetylmuramoyl-L-alanyl-gamma-D-glutamyl-L-lysine (R02786, EC 6.3.2.7). Catalysed by UDP-N-acetylmuramoyl-L-alanyl-D-glutamate-L-lysine ligase: murE (HIF96_01790).
  UDP-N-acetyl-3-(1-carboxyvinyl)-D-glucosamine => UDP-N-acetylmuramate. UDP-N-acetylmuramate + NADP+ <=> UDP-N-acetyl-3-(1-carboxyvinyl)-D-glucosamine + NADPH + H+ (R03192, EC 1.3.1.98). Catalysed by UDP-N-acetylmuramate dehydrogenase: murB.

Other genes on the map:
  HIF96_03380: hypothetical protein [K05364]
